# Ppp3cc
Organism: Rattus norvegicus (translated from human by orthology)
Modification: phosphorylation

Substrates and sites (the sources may list a subunit or partner of the modifying enzyme):
1. Bad: Ser113 [SIGNOR; PMID 10195903]; Ser137 [SIGNOR; PMID 10195903]
2. C0JPT7: Ser2144 [SIGNOR; PMID 16442073]
3. Dnm1l: Ser656 [SIGNOR; PMID 18838687]
4. Dnm2: Ser764 [SIGNOR; PMID 20496096]
5. Nfatc2: Ser270 [SIGNOR; PMID 11030334]
6. Ppp1r1a: Ser67 [SIGNOR; PMID 11278334]